Fatty acid biosynthesis in Sphingomonas oleivorans

Class: Lipid metabolism. Proteins placed by automatic annotation (unreviewed entries).

Member: enoyl-[acyl-carrier-protein] reductase (NADH) (EC 1.3.1.9). Genes: CLG96_10980 (A0A2T5FXP0), CLG96_08025 (A0A2T5FZ39)
  a 2,3-saturated acyl-[ACP] + NAD(+) = a (2E)-enoyl-[ACP] + NADH + H(+) [RHEA:10240]
Member: beta-ketoacyl-[acyl-carrier-protein] synthase III (EC 2.3.1.180). Genes: fabH (CLG96_10360, A0A2T5FXD0)
  malonyl-[ACP] + acetyl-CoA + H(+) = 3-oxobutanoyl-[ACP] + CO2 + CoA [RHEA:12080]
Member: 3-oxoacyl-[acyl-carrier-protein] reductase (EC 1.1.1.100). Genes: CLG96_15385 (A0A2T5FV19)
  a (3R)-hydroxyacyl-[ACP] + NADP(+) = a 3-oxoacyl-[ACP] + NADPH + H(+) [RHEA:17397]
Member: beta-ketoacyl-[acyl-carrier-protein] synthase I (EC 2.3.1.41); beta-ketoacyl-[acyl-carrier-protein] synthase II (EC 2.3.1.179). Genes: fabF (CLG96_15375, A0A2T5FV73)
  a fatty acyl-[ACP] + malonyl-[ACP] + H(+) = a 3-oxoacyl-[ACP] + holo-[ACP] + CO2 [RHEA:22836]
  (9Z)-hexadecenoyl-[ACP] + malonyl-[ACP] + H(+) = 3-oxo-(11Z)-octadecenoyl-[ACP] + holo-[ACP] + CO2 [RHEA:55040]
Other members. Genes: acpP (CLG96_15380, A0A2T5FV05), accB (CLG96_14375, A0A2T5FVB3)
